Nitrogen metabolism - Candidatus Endomicrobiellum trichonymphae Rs-D17 genomovar Ri2008
KEGG pathway rsd00910
Organism: Candidatus Endomicrobiellum trichonymphae Rs-D17 genomovar Ri2008 (Prokaryotes > Bacteria > Elusimicrobiota > Endomicrobiellum)
The steps and any description are KEGG's general ones. This genome's genes are matched to them by orthology.
Only part of this genome's gene assignments is listed here.
Class: Metabolism > Energy metabolism

[Reactions]
L-Glutamate <=> Ammonia. L-Glutamate + NADP+ + H2O <=> 2-Oxoglutarate + Ammonia + NADPH + H+ (R00248, EC 1.4.1.13). Catalysed by glutamate synthase (NADPH) small chain: TGRD_306, TGRD_311.
L-Glutamine => L-Glutamate. 2 L-Glutamate + NADP+ <=> L-Glutamine + 2-Oxoglutarate + NADPH + H+ (R00114, EC 1.4.1.13). Catalysed by glutamate synthase (NADPH) small chain: TGRD_306, TGRD_311.
